2763655.3 (emmamglass/ProbioticsAndWomensHealth): Cysteine and methionine metabolism
Organism: Gehongia tenuis
22 reactions and 28 genes.
The model file names no subsystems; reactions are grouped by the subsystem or pathway that their identifiers have in BiGG, VMH, KEGG or MetaCyc, so a group may be only a fragment of its pathway.
Identifiers like ccl:Clocl_1449 are KEGG genes, often of other species, which seem to stand in for this genome's matching genes.

reaction | equation | compartment | EC | gene rule | PMID
rxn02228_c: 3-Mercaptolactate:NAD+ oxidoreductase | 3-Mercaptolactate + NAD ⇌ Mercaptopyruvate + NADH + H+ | cytosol | 1.1.1.27 | ccl:Clocl_1449 | -
rxn34671_c: CGT | L-Glutamate + Mercaptopyruvate ⇌ 2-Oxoglutarate + L-Cysteine | cytosol | 2.6.1.1, 2.6.1.3 | phar:NCTC13077_00461 or aak:AA2016_0641 or cmiu:B1H56_14150 or cle:Clole_3433 | -
rxn33740_c: L-Cysteate:2-oxoglutarate aminotransferase | L-Cysteate + 2-Oxoglutarate ⇌ 3-Sulfopyruvate + L-Glutamate | cytosol | 2.6.1.1 | phar:NCTC13077_00461 or aak:AA2016_0641 or cmiu:B1H56_14150 or cle:Clole_3433 | -
rxn33295_c: 3-Sulfino-L-Alanine:2-Oxoglutarate Aminotransferase | 3-Sulfinoalanine + 2-Oxoglutarate ⇌ 3-Sulfinopyruvate + L-Glutamate | cytosol | 2.6.1.1 | phar:NCTC13077_00461 or aak:AA2016_0641 or cmiu:B1H56_14150 or cle:Clole_3433 | -
rxn33298_c: O-Acetyl-L-Homoserine Succinate-Lyase (Adding Cysteine) | O-Acetyl-L-homoserine + L-Cysteine → Acetate + H+ + Cystathionine | cytosol | 2.5.1.48 | rix:RO1_07660 | -
rxn28045_c: O-Succinylhomoserine (Thiol)-Lyase | L-Cysteine + O-Succinyl-L-homoserine → (2R)-2-azaniumyl-4-{[(2R)-2-azaniumyl-2-carboxylatoethyl]sulfanyl}butanoate + Succinate + H+ | cytosol | 2.5.1.48, 4.2.99.9 | rix:RO1_07660 | -
rxn30634_c: Beta-cystathionase | H2O + (2R)-2-azaniumyl-4-{[(2R)-2-azaniumyl-2-carboxylatoethyl]sulfanyl}butanoate → NH3 + Pyruvate + Homocysteine | cytosol | 4.4.1.8 | fpe:Ferpe_0257 or bthv:CQJ30_14765 | -
rxn01735_c: L-Cystine L-Cysteine-Lyase (Deaminating) | L-Cystine + H2O ⇌ Thiocysteine + NH3 + Pyruvate | cytosol | 4.4.1.1, 4.4.1.8 | fpe:Ferpe_0257 or bthv:CQJ30_14765 | -
rxn35345_c: 5-Methyltetrahydrofolate:L-homocysteine S-methyltransferase | Homocysteine + 5-Methyltetrahydrofolate ⇌ Tetrahydrofolate + L-Methionine | cytosol | 2.1.1.13 | cbol:CGC65_17920 or daa:AKL17_2636 | -
rxn28979_c: Methionine Adenosyltransferase | H2O + ATP + L-Methionine → Phosphate + PPi + S-Adenosyl-L-methionine + H+ | cytosol | 2.5.1.6 | cth:Cthe_2251 | -
rxn35283_c: DNA (cytosine-5-)-methyltransferase | DNA cytosine + S-Adenosyl-L-methionine ⇌ S-Adenosyl-homocysteine + DNA 5-methylcytosine + H+ | cytosol | 2.1.1.37 | ank:AnaeK_3948 or sgq:SGLAD_v1c04160 or ova:OBV_01900 | -
rxn00143_c: S-Adenosyl-L-homocysteine homocysteinylribohydrolase | H2O + S-Adenosyl-homocysteine ⇌ S-Ribosylhomocysteine + Adenine | cytosol | 3.2.2.9 | fus:HMPREF0409_00604 | -
rxn01022_c: S-Methyl-5'-Thioadenosine:Phosphate S-Methyl-5-Thio-Alpha-D-Ribosyl-Transferase | methylthioribose-1-phosphate + Adenine → 5-Methylthioadenosine + Phosphate | cytosol | 2.4.2.28 | thep:DYI95_005460 or thef:E1B22_09150 | -
rxn30734_c: 5'-methylthioadenosine nucleosidase | H2O + 5-Methylthioadenosine ⇌ 5-Methylthio-D-ribose + Adenine | cytosol | 3.2.2.16, 3.2.2.9 | fus:HMPREF0409_00604 | -
rxn33400_c: ADENOSYLHOMOCYSTEINASE-RXN | H2O + S-Adenosyl-homocysteine ⇌ Homocysteine + Adenosine | cytosol | 3.3.1.1 | mas:Mahau_0327 | -
rxn33352_c: L-Cysteine Hydrogen-Sulfide-Lyase (Deaminating; Pyruvate-Forming) | H2O + L-Cysteine → H2S + NH3 + Pyruvate + H+ | cytosol | 4.1.99.1, 4.4.1.1, 4.4.1.28 | mfe:Mefer_1194 or fpe:Ferpe_0257 or bthv:CQJ30_14765 | -
rxn32343_c: Cysteine Synthase | H2S + O-Acetyl-L-serine → Acetate + L-Cysteine | cytosol | 2.5.1.47, 2.5.1.65 | pfla:Pflav_073950 or rch:RUM_21220 or eha:Ethha_0685 or sth:STH1137 | -
rxn35281_c: O-Acetyl-L-Homoserine:Hydrogen Sulfide S-(3-Amino-3-Carboxypropyl)Transferase | H2S + O-Acetyl-L-homoserine → Acetate + Homocysteine | cytosol | 2.5.1.49, 4.2.99.10 | cth:Cthe_1842 or tbc:A0O31_00005 or cad:Curi_c04100 | -
rxn33981_c: Homoserine O-Succinyltransferase | L-Homoserine + Succinyl-CoA → CoA + O-Succinyl-L-homoserine | cytosol | 2.3.1.46 | cce:Ccel_3331 | -
rxn27994_c: METBALT-RXN | O-Succinyl-L-homoserine + H2O → NH3 + 2-Oxobutyrate + Succinate + H+ | cytosol | 2.5.1.48, 4.3.1.- | rix:RO1_07660 | -
rxn01303_c: Acetyl-CoA:L-homoserine O-acetyltransferase | Acetyl-CoA + L-Homoserine → CoA + O-Acetyl-L-homoserine | cytosol | 2.3.1.31 | cce:Ccel_3331 | -
rxn27109_c: Serine Acetyltransferase | Acetyl-CoA + L-Serine ⇌ CoA + O-Acetyl-L-serine | cytosol | 2.3.1.30 | cazo:G3A45_07610 | -

Genes: ank:AnaeK_3948, sgq:SGLAD_v1c04160, ova:OBV_01900, rix:RO1_07660, ccl:Clocl_1449, thep:DYI95_005460, thef:E1B22_09150, mfe:Mefer_1194, fpe:Ferpe_0257, bthv:CQJ30_14765, cce:Ccel_3331, cbol:CGC65_17920, daa:AKL17_2636, cth:Cthe_2251, fus:HMPREF0409_00604, pfla:Pflav_073950, rch:RUM_21220, eha:Ethha_0685, sth:STH1137, cth:Cthe_1842, tbc:A0O31_00005, cad:Curi_c04100, phar:NCTC13077_00461, aak:AA2016_0641, cmiu:B1H56_14150, cle:Clole_3433, mas:Mahau_0327, cazo:G3A45_07610